Organism: Peptostreptococcus CBA3647, genome GCF_027125355.1 (Clostridia); 7 of 9 orthologous groups of one pathway present.

- FolE, GTP cyclohydrolase I (COG0302; EC 3.5.4.16): O0R46_RS06985 (WP_269311016.1, 184 aa)
  GTP + H2O = 7,8-dihydroneopterin 3'-triphosphate + formate + H(+)
- NIF3, GTP cyclohydrolase II (COG0327; EC 3.5.4.16): O0R46_RS05125 (WP_269310651.1, 281 aa)
  GTP + H2O = 7,8-dihydroneopterin 3'-triphosphate + formate + H(+)
- FolB, Dihydroneopterin aldolase (COG1539; EC 4.1.2.25): O0R46_RS06970 (WP_269311013.1, 273 aa)
  7,8-dihydroneopterin = 6-hydroxymethyl-7,8-dihydropterin + glycolaldehyde
- FolK, 7,8-dihydro-6-hydroxymethylpterin-pyrophosphokinase (COG0801; EC 2.7.6.3): O0R46_RS06970 (WP_269311013.1, 273 aa)
  6-hydroxymethyl-7,8-dihydropterin + ATP = (7,8-dihydropterin-6-yl)methyl diphosphate + AMP + H(+)
- FolP, Dihydropteroate synthase (COG0294; EC 2.5.1.15): O0R46_RS06975 (WP_269311014.1, 274 aa)
  (7,8-dihydropterin-6-yl)methyl diphosphate + 4-aminobenzoate = 7,8-dihydropteroate + diphosphate
- FolC, Folylpolyglutamate synthase/Dihydrofolate synthase (COG0285; EC 6.3.2.12;EC 6.3.2.17): O0R46_RS01835 (WP_269311909.1, 463 aa)
  7,8-dihydropteroate + L-glutamate + ATP = 7,8-dihydrofolate + ADP + phosphate + H(+); (6S)-5,6,7,8-tetrahydrofolyl-(gamma-L-Glu)(n) + L-glutamate + ATP = (6S)-5,6,7,8-tetrahydrofolyl-(gamma-L-Glu)(n+1) + ADP + phosphate + H(+)
- FolA, Dihydrofolate reductase (COG0262; EC 1.5.1.3): O0R46_RS05955 (WP_269310812.1, 166 aa)
  (6S)-5,6,7,8-tetrahydrofolate + NADP(+) = 7,8-dihydrofolate + NADPH + H(+)
Not found in this genome: FolE2 (COG1469), PhoA (COG1785)

Pathway or system: Folate biosynthesis.
